A KEGG organism pathway
Organism: Halanaeroarchaeum sp. HSR-CO (Prokaryotes > Archaea > Methanobacteriota > Halanaeroarchaeum)
Projected from a reference pathway through KEGG orthologs, so not all of it need apply to this organism.

## Reactions
Adenylyl-[sulfur-carrier protein] => Thiocarboxy-[sulfur-carrier protein]. [Enzyme]-S-sulfanylcysteine + Adenylyl-[sulfur-carrier protein] + Reduced acceptor <=> AMP + Thiocarboxy-[sulfur-carrier protein] + [Enzyme]-cysteine + Acceptor (R07461, EC 2.8.1.4). Catalysed by tRNA uracil 4-sulfurtransferase: thiI (HSRCO_2119).
Thiamin monophosphate => Thiamin diphosphate. ATP + Thiamin monophosphate <=> ADP + Thiamin diphosphate (R00617, EC 2.7.4.16). Catalysed by thiamine-monophosphate kinase: thiL (HSRCO_0326).
Thiamin diphosphate => Thiamin triphosphate. Thiamin diphosphate + ADP <=> Thiamin triphosphate + AMP (R11319, EC 2.7.4.3). Catalysed by adenylate kinase: adkA (HSRCO_2129), adk (HSRCO_2363).

## Compounds on the reference map, across all species
NAD+; Pyridoxal phosphate; Pyruvate; Glycine; Thiamin diphosphate; L-Tyrosine; L-Cysteine; D-Glyceraldehyde 3-phosphate; Thiamine; Thiamin monophosphate; 4-Amino-5-hydroxymethyl-2-methylpyrimidine; Thiamine acetic acid; Thiamin triphosphate; Aminoimidazole ribotide; 5-(2-Hydroxyethyl)-4-methylthiazole; 4-Methyl-5-(2-phosphooxyethyl)thiazole; 4-Amino-2-methyl-5-(phosphooxymethyl)pyrimidine; 4-Amino-5-hydroxymethyl-2-methylpyrimidine diphosphate; Thiamine aldehyde; 1-Deoxy-D-xylulose 5-phosphate; Iminoglycine; Sulfur-carrier protein; [Enzyme]-cysteine; [Enzyme]-S-sulfanylcysteine; Adenylyl-[sulfur-carrier protein]; Thiocarboxy-[sulfur-carrier protein]; N-Formyl-4-amino-5-aminomethyl-2-methylpyrimidine; 2-[(2R,5Z)-2-Carboxy-4-methylthiazol-5(2H)-ylidene]ethyl phosphate; 2-(2-Carboxy-4-methylthiazol-5-yl)ethyl phosphate; 4-Amino-5-aminomethyl-2-methylpyrimidine; ADP-5-ethyl-4-methylthiazole-2-carboxylate

The pathway described above: Thiamine metabolism - Halanaeroarchaeum sp. HSR-CO
KEGG pathway hahs00730
Class: Metabolism > Metabolism of cofactors and vitamins

## Related pathways
Glycolysis / Gluconeogenesis; Purine metabolism; Glycine, serine and threonine metabolism; Cysteine and methionine metabolism; Phenylalanine, tyrosine and tryptophan biosynthesis; Vitamin B6 metabolism
